Organism: Mus musculus (translated from human by orthology)
Evidence: text mining, prediction, high-throughput screens or automatic expansion of pathway diagrams; not curated as such by hand

Text-mined or predicted regulation:
Transcription factors without a cited paper, each regulates transcription of [this gene product]: Cebpa, Ctcf, Egr1, Esr1, Ets1, Fos, Gata2, Gata3, Hnf4a, Mitf, Sox2, Tal1, Tfap2c [PAZAR, DoRothEA confidence D]; Elf1, Yy1 [ENCODE-proximal]; Tead2 [ReMap, DoRothEA confidence D]

Target: Ppp1r21
Identifier: Q3TDD9
Protein name: Protein phosphatase 1 regulatory subunit 21